5-phospho-alpha-D-ribose 1-diphosphate biosynthesis in Methanosarcina siciliae T4/M

Class: Metabolic intermediate biosynthesis. Proteins placed by automatic annotation (unreviewed entries).

Sub-pathway: 5-phospho-alpha-D-ribose 1-diphosphate from D-ribose 5-phosphate (route I)
Step 1 of 1: ribose-phosphate diphosphokinase (EC 2.7.6.1). Genes: prs (MSSIT_2878, A0A0E3P942)
  D-ribose 5-phosphate + ATP = 5-phospho-alpha-D-ribose 1-diphosphate + AMP + H(+) [RHEA:15609]
